D-alanine biosynthesis in Roseateles saccharophilus

Class: Amino-acid biosynthesis. Proteins placed by automatic annotation (unreviewed entries).

Sub-pathway: D-alanine from L-alanine
Step 1 of 1: alanine racemase (EC 5.1.1.1). Genes: EV671_101358 (A0A4R3UYY2), EV671_1001219 (A0A4R3VJW0)
  L-alanine = D-alanine [RHEA:20249]
